FAD biosynthesis in Clavibacter sepedonicus

Class: Cofactor biosynthesis. Proteins placed by automatic annotation (unreviewed entries).

Sub-pathway: FAD from FMN
Step 1 of 1: FAD synthase (EC 2.7.7.2); riboflavin kinase (EC 2.7.1.26). Genes: ribF (CMS1835, B0RDI4)
  FMN + ATP + H(+) = FAD + diphosphate [RHEA:17237]
  riboflavin + ATP = FMN + ADP + H(+) [RHEA:14357]
